Organism: Candidatus Fermentimicrarchaeum limneticum, genome GCA_013426015.1 (Other_Archaea); 2 of 11 orthologous groups of one pathway present.

- Gdh, Glucose 1-dehydrogenase (COG1063; EC 1.1.1.47): Sv326_0775 (QLJ52950.1, 347 aa)
- GckA, Glycerate 2-kinase (COG2379; EC 2.7.1.165): Sv326_0478 (QLJ52653.1, 442 aa)
Not found in this genome: Gld (COG2303), Gnl (COG3386), GntK (COG3265), GntF (COG1070), Gad (COG4948), CutA (COG1529), CutB (COG1319), CutC (COG2080), GarK (COG1929)

Pathway or system: Non-phosphorylated Entner-Doudoroff pathway.
